A KEGG organism pathway
Organism: Rhodoferax mekongensis (Prokaryotes > Bacteria > Betaproteobacteria > Rhodoferax)
Projected from a reference pathway through KEGG orthologs, so not all of it need apply to this organism.

Reaction sequence 1
1. D-Glucose 1-phosphate => dTDP-glucose. dTTP + D-Glucose 1-phosphate <=> Diphosphate + dTDP-glucose (R02328, EC 2.7.7.24). Catalysed by glucose-1-phosphate thymidylyltransferase: rfbA (RAN89_07370).
2. dTDP-glucose => dTDP-4-oxo-6-deoxy-D-glucose. dTDP-glucose <=> dTDP-4-oxo-6-deoxy-D-glucose + H2O (R06513, EC 4.2.1.46). Catalysed by dTDP-glucose 4,6-dehydratase: rfbB (RAN89_07380).
3. dTDP-4-oxo-6-deoxy-D-glucose <=> dTDP-4-dehydro-beta-L-rhamnose (R06514, EC 5.1.3.13). Catalysed by dTDP-4-dehydrorhamnose 3,5-epimerase: rfbC (RAN89_07365), RAN89_12430.
4. dTDP-4-dehydro-beta-L-rhamnose => dTDP-L-rhamnose. dTDP-L-rhamnose + NADP+ <=> dTDP-4-dehydro-beta-L-rhamnose + NADPH + H+ (R02777, EC 1.1.1.133). Catalysed by dTDP-4-dehydrorhamnose reductase: rfbD (RAN89_07375).

Name of this pathway: Polyketide sugar unit biosynthesis - Rhodoferax mekongensis
KEGG pathway rmk00523
Class: Metabolism > Metabolism of terpenoids and polyketides

Modules complete in this genome
* dTDP-L-Rha biosynthesis, Glc-1P => dTDP-L-Rha (M00793)
